# Propanoate metabolism - Methylorubrum zatmanii
KEGG pathway mza00640
Organism: Methylorubrum zatmanii (Prokaryotes > Bacteria > Alphaproteobacteria > Methylorubrum)
Projected from a reference pathway through KEGG orthologs, so not all of it need apply to this organism.
Class: Metabolism > Carbohydrate metabolism

Propanoyl-CoA metabolism, propanoyl-CoA => succinyl-CoA (module M00741, complete in this genome):
1. Propanoyl-CoA => (S)-Methylmalonyl-CoA. ATP + Propanoyl-CoA + HCO3- <=> ADP + Orthophosphate + (S)-Methylmalonyl-CoA (R01859, EC 6.4.1.3). Catalysed by propionyl-CoA carboxylase alpha subunit: B2G69_22540; propionyl-CoA carboxylase beta subunit: B2G69_08665.
2. (S)-Methylmalonyl-CoA <=> (R)-Methylmalonyl-CoA. (R)-Methylmalonyl-CoA <=> (S)-Methylmalonyl-CoA (R02765, EC 5.1.99.1). Catalysed by methylmalonyl-CoA/ethylmalonyl-CoA epimerase: B2G69_12290.
3. (R)-Methylmalonyl-CoA <=> Succinyl-CoA (R00833, EC 5.4.99.2). Catalysed by methylmalonyl-CoA mutase: B2G69_05955, B2G69_19560.

Further reactions:
* Propenoyl-CoA <=> 3-Hydroxypropionyl-CoA. 3-Hydroxypropionyl-CoA <=> Propenoyl-CoA + H2O (R03045, EC 4.2.1.17). Catalysed by 3-hydroxyacyl-CoA dehydrogenase / enoyl-CoA hydratase / 3-hydroxybutyryl-CoA epimerase: B2G69_23770.
* 3-Oxopropanoate => Acetyl-CoA. 3-Oxopropanoate + CoA + NAD+ <=> Acetyl-CoA + CO2 + NADH + H+ (R00705, EC 1.2.1.18, 1.2.1.27). Catalysed by malonate-semialdehyde dehydrogenase (acetylating) / methylmalonate-semialdehyde dehydrogenase: B2G69_13715.
* 3-Oxopropanoate => Acetyl-CoA. 3-Oxopropanoate + CoA + NADP+ <=> Acetyl-CoA + CO2 + NADPH + H+ (R00706, EC 1.2.1.18). Catalysed by malonate-semialdehyde dehydrogenase (acetylating) / methylmalonate-semialdehyde dehydrogenase: B2G69_13715.
* (Z)-But-2-ene-1,2,3-tricarboxylate <=> (2S,3R)-3-Hydroxybutane-1,2,3-tricarboxylate. (2S,3R)-3-Hydroxybutane-1,2,3-tricarboxylate <=> (Z)-But-2-ene-1,2,3-tricarboxylate + H2O (R04425, EC 4.2.1.99). Catalysed by aconitate hydratase A / 2-methylisocitrate dehydratase: B2G69_20705.
* Propanoyl-CoA <=> Propionyladenylate. Propionyladenylate + CoA <=> AMP + Propanoyl-CoA (R00926, EC 6.2.1.1, 6.2.1.17). Catalysed by acetyl-CoA synthetase: B2G69_04150, B2G69_20250; propionyl-CoA synthetase: prpE (B2G69_17255).
* Propionyladenylate <=> Propanoate. ATP + Propanoate <=> Diphosphate + Propionyladenylate (R01354, EC 6.2.1.1, 6.2.1.17). Catalysed by acetyl-CoA synthetase: B2G69_04150, B2G69_20250; propionyl-CoA synthetase: prpE.
* Propanoyl phosphate <=> Propanoyl-CoA. Propanoyl-CoA + Orthophosphate <=> Propanoyl phosphate + CoA (R00921, EC 2.3.1.8). Catalysed by phosphate acetyltransferase: B2G69_12940.
* Enzyme N6-(dihydrolipoyl)lysine => Enzyme N6-(lipoyl)lysine. Enzyme N6-(dihydrolipoyl)lysine + NAD+ <=> Enzyme N6-(lipoyl)lysine + NADH + H+ (R07618, EC 1.8.1.4). Catalysed by dihydrolipoyl dehydrogenase: B2G69_02315, B2G69_15900, B2G69_21510.
* Propanoate <=> Propanoyl-CoA. Acetyl-CoA + Propanoate <=> Acetate + Propanoyl-CoA (R00928, EC 2.8.3.1). Catalysed by propionate CoA-transferase: B2G69_17810.
* Propanoate <=> Propanoyl phosphate. ATP + Propanoate <=> ADP + Propanoyl phosphate (R01353, EC 2.7.2.1). Catalysed by acetate kinase: B2G69_09550, B2G69_12945.
* Propenoyl-CoA => Propanoyl-CoA. Propanoyl-CoA + NADP+ <=> Propenoyl-CoA + NADPH + H+ (R00919, EC 1.3.1.-). Catalysed by acrylyl-CoA reductase (NADPH): B2G69_01190.
* 3-Oxopropanoate <=> beta-Alanine. L-Alanine + 3-Oxopropanoate <=> Pyruvate + beta-Alanine (R00907, EC 2.6.1.18). Catalysed by beta-alanine--pyruvate transaminase: B2G69_13780.
* Acetyl-CoA => Malonyl-CoA. ATP + Acetyl-CoA + HCO3- <=> ADP + Orthophosphate + Malonyl-CoA (R00742, EC 6.4.1.2). Catalysed by acetyl-CoA carboxylase, biotin carboxylase subunit: B2G69_12430; acetyl-CoA carboxylase carboxyl transferase subunit alpha: B2G69_05635; acetyl-CoA carboxylase carboxyl transferase subunit beta: B2G69_04210; acetyl-CoA carboxylase biotin carboxyl carrier protein: B2G69_12425.
* Malonyl-CoA => Acetyl-CoA. Malonyl-CoA <=> Acetyl-CoA + CO2 (R00233, EC 4.1.1.9). Catalysed by malonyl-CoA decarboxylase: B2G69_05620.
* (S)-Methylmalonate semialdehyde => Propanoyl-CoA. (S)-Methylmalonate semialdehyde + CoA + NAD+ <=> Propanoyl-CoA + CO2 + NADH + H+ (R00935, EC 1.2.1.27). Catalysed by malonate-semialdehyde dehydrogenase (acetylating) / methylmalonate-semialdehyde dehydrogenase: B2G69_13715.
* Succinate <=> Succinyl-CoA. ATP + Succinate + CoA <=> ADP + Orthophosphate + Succinyl-CoA (R00405, EC 6.2.1.5). Catalysed by succinyl-CoA synthetase alpha subunit: B2G69_15885; succinyl-CoA synthetase beta subunit: B2G69_15880.
* (S)-Lactate <=> Lactoyl-CoA. Lactoyl-CoA + Propanoate <=> (S)-Lactate + Propanoyl-CoA (R01449, EC 2.8.3.1). Catalysed by propionate CoA-transferase: B2G69_17810.

Modules complete in this genome:
* Propanoyl-CoA metabolism, propanoyl-CoA => succinyl-CoA (M00741)
